A KEGG organism pathway
Organism: Aminobacterium sp. MB27-C1 (Prokaryotes > Bacteria > Synergistota > Aminobacterium)
The steps and any description are KEGG's general ones. This genome's genes are matched to them by orthology.

Reaction sequence 1:
(1) L-Serine <=> O-Acetyl-L-serine. L-Serine + Acetyl-CoA <=> O-Acetyl-L-serine + CoA (R00586, EC 2.3.1.30). Catalysed by serine O-acetyltransferase: cysE (RBH88_10395).
(2) O-Acetyl-L-serine + Hydrogen sulfide => L-Cysteine. O-Acetyl-L-serine + Hydrogen sulfide <=> L-Cysteine + Acetate (R00897, EC 2.5.1.47). Catalysed by cysteine synthase: RBH88_09870, cysK (RBH88_10400).

Reaction sequence 2 (genes listed for only part of it):
(1) L-Aspartate => 4-Phospho-L-aspartate. ATP + L-Aspartate <=> ADP + 4-Phospho-L-aspartate (R00480, EC 2.7.2.4). Catalysed by aspartate kinase: RBH88_10955.
(2) 4-Phospho-L-aspartate => L-Aspartate 4-semialdehyde. L-Aspartate 4-semialdehyde + Orthophosphate + NADP+ <=> 4-Phospho-L-aspartate + NADPH + H+ (R02291, EC 1.2.1.11). Catalysed by aspartate-semialdehyde dehydrogenase: RBH88_10975.
(3) L-Aspartate 4-semialdehyde <=> L-Homoserine. L-Homoserine + NAD+ <=> L-Aspartate 4-semialdehyde + NADH + H+ (R01773, EC 1.1.1.3). Catalysed by homoserine dehydrogenase: RBH88_07835, RBH88_07960, RBH88_09345. Alternatively: L-Homoserine + NADP+ <=> L-Aspartate 4-semialdehyde + NADPH + H+ (R01775, EC 1.1.1.3). Catalysed by homoserine dehydrogenase: RBH88_07835, RBH88_07960, RBH88_09345.
(4) L-Homoserine <=> O-Succinyl-L-homoserine. Reaction R01777. No gene is listed for this step.
(5) O-Succinyl-L-homoserine => L-Cystathionine. Reaction R03260. No gene is listed for this step.
(6) From the product of step 3: L-Homoserine => O-Phospho-L-homoserine. ATP + L-Homoserine <=> ADP + O-Phospho-L-homoserine (R01771, EC 2.7.1.39). Catalysed by homoserine kinase: thrB (RBH88_07440).
(7) O-Phospho-L-homoserine => L-Cystathionine. Reaction R13363. No gene is listed for this step.
(8) L-Cystathionine => L-Homocysteine. L-Cystathionine + H2O <=> L-Homocysteine + Ammonia + Pyruvate (R01286, EC 4.4.1.13). Catalysed by cysteine-S-conjugate beta-lyase: RBH88_03485, RBH88_10245.
(9) L-Homocysteine => L-Methionine. Reaction R00946 or R04405. No gene is listed for this step.

Reaction sequence 3 (genes listed for only part of it):
(1) L-Methionine => S-Adenosyl-L-methionine. Orthophosphate + Diphosphate + S-Adenosyl-L-methionine <=> ATP + L-Methionine + H2O (R00177, EC 2.5.1.6). Catalysed by S-adenosylmethionine synthetase: metK (RBH88_10120).
(2) S-Adenosyl-L-methionine => S-Adenosyl-L-homocysteine. Reaction R04858. No gene is listed for this step.
(3) S-Adenosyl-L-homocysteine => L-Homocysteine. S-Adenosyl-L-homocysteine + H2O <=> Adenosine + L-Homocysteine (R00192, EC 3.13.2.1). Catalysed by adenosylhomocysteinase: RBH88_04995.
(4) L-Serine + L-Homocysteine => L-Cystathionine. Reaction R01290. No gene is listed for this step.

Further reactions:
- S-Adenosyl-L-methionine => S-Adenosylmethioninamine. S-Adenosyl-L-methionine + H+ <=> S-Adenosylmethioninamine + CO2 (R00178, EC 4.1.1.50). Catalysed by S-adenosylmethionine decarboxylase: speD (RBH88_07475).
- S-Adenosylmethioninamine => 5'-Methylthioadenosine. S-Adenosylmethioninamine + Putrescine <=> 5'-Methylthioadenosine + Spermidine (R01920, EC 2.5.1.16). Catalysed by spermidine synthase: speE (RBH88_08890).
- 5'-Methylthioadenosine => S-Methyl-5-thio-D-ribose 1-phosphate. 5'-Methylthioadenosine + Orthophosphate <=> Adenine + S-Methyl-5-thio-D-ribose 1-phosphate (R01402, EC 2.4.2.28). Catalysed by purine-nucleoside/S-methyl-5'-thioadenosine phosphorylase / adenosine deaminase: RBH88_05600.
- S-Methyl-5-thio-D-ribose 1-phosphate <=> S-Methyl-5-thio-D-ribulose 1-phosphate (R04420, EC 5.3.1.23). Catalysed by methylthioribose-1-phosphate isomerase: mtnA (RBH88_04990).
- 5'-Methylthioadenosine => 5'-S-Methyl-5'-thioinosine. 5'-Methylthioadenosine + H2O <=> 5'-S-Methyl-5'-thioinosine + Ammonia (R09660, EC 3.5.4.31). Catalysed by 5-methylthioadenosine/S-adenosylhomocysteine deaminase: RBH88_05000, RBH88_08180.
- S-Inosyl-L-homocysteine => S-Adenosyl-L-homocysteine. S-Adenosyl-L-homocysteine + H2O <=> S-Inosyl-L-homocysteine + Ammonia (R00193, EC 3.5.4.28). Catalysed by 5-methylthioadenosine/S-adenosylhomocysteine deaminase: RBH88_05000, RBH88_08180.
- 2-Oxobutanoate <=> (S)-2-Aminobutanoate. (S)-2-Aminobutanoate + 2-Oxoglutarate <=> 2-Oxobutanoate + L-Glutamate (R10991, EC 2.6.1.42). Catalysed by branched-chain amino acid aminotransferase: RBH88_11480.
- L-Cysteine <=> Pyruvate. L-Cysteine + H2O <=> Hydrogen sulfide + Pyruvate + Ammonia (R00782, EC 4.4.1.13). Catalysed by cysteine-S-conjugate beta-lyase: RBH88_03485, RBH88_10245.
- 3-Sulfino-L-alanine => 3-Sulfinylpyruvate. 3-Sulfino-L-alanine + 2-Oxoglutarate <=> 3-Sulfinylpyruvate + L-Glutamate (R02619, EC 2.6.1.1). Catalysed by aspartate aminotransferase: RBH88_04455, RBH88_07840, RBH88_08740.
- L-Cysteine <=> Mercaptopyruvate. L-Cysteine + 2-Oxoglutarate <=> Mercaptopyruvate + Glutamate (R00896, EC 2.6.1.1). Catalysed by aspartate aminotransferase: RBH88_04455, RBH88_07840, RBH88_08740.
- L-Cysteate <=> 3-Sulfopyruvate. L-Cysteate + 2-Oxoglutarate <=> 3-Sulfopyruvate + L-Glutamate (R02433, EC 2.6.1.1). Catalysed by aspartate aminotransferase: RBH88_04455, RBH88_07840, RBH88_08740.
- L-Cysteine <=> D-Cysteine (R00903, EC 5.1.1.10). Catalysed by amino-acid racemase: RBH88_07880.
- L-Cystine => Thiocysteine. L-Cystine + H2O <=> Pyruvate + Ammonia + Thiocysteine (R02408, EC 4.4.1.13). Catalysed by cysteine-S-conjugate beta-lyase: RBH88_03485, RBH88_10245.
- L-Serine => Dehydroalanine. L-Serine <=> Dehydroalanine + H2O (R00590, EC 4.3.1.17). Catalysed by L-serine dehydratase: sdaAA (RBH88_00540), sdaAA (RBH88_10485), sdaAB (RBH88_10490).
- 3-Phosphonooxypyruvate <=> 3-Phospho-D-glycerate. 3-Phospho-D-glycerate + NAD+ <=> 3-Phosphonooxypyruvate + NADH + H+ (R01513, EC 1.1.1.95). Catalysed by D-3-phosphoglycerate dehydrogenase / 2-oxoglutarate reductase: RBH88_00870, RBH88_11205.
- O-Phospho-L-serine => L-Cysteine. O-Phospho-L-serine + Hydrogen sulfide <=> L-Cysteine + Orthophosphate (R07274, EC 2.5.1.47). Catalysed by cysteine synthase: RBH88_09870, cysK.

The pathway described above: Cysteine and methionine metabolism - Aminobacterium sp. MB27-C1
KEGG pathway amiz00270
Class: Metabolism > Amino acid metabolism

Modules complete in this genome:
- Cysteine biosynthesis, serine => cysteine (M00021)
